One subsystem of EMBL GEMs Lactobacillus nasuensis JCM 17158, a genome-scale metabolic model of Lactobacillus nasuensis JCM 17158: 8 reactions and 7 genes.
The model file names no subsystems; reactions are grouped by the subsystem or pathway that their identifiers have in BiGG, VMH, KEGG or MetaCyc, so a group may be only a fragment of its pathway.

1. Acetaldehyde dehydrogenase (acetylating), EC 1.2.1.10
   Acetaldehyde + CoA + NAD+ <-> Acetyl-CoA + H+ + NADH  (cytosol)
   Genes: WP_056951955.1

2. Phosphotransacetylase, EC 2.3.1.8
   Acetyl-CoA + Phosphate <-> Acetyl phosphate + CoA  (cytosol)
   Genes: WP_056951017.1

3. Acetate kinase, EC 2.7.2.15
   Acetate + ATP <-> Acetyl phosphate + ADP  (cytosol)
   Genes: WP_056949830.1

4. Succinyl-CoA:acetate CoA transferase, EC 2.8.3.18
   Acetate + Succinyl-CoA <-> Acetyl-CoA + Succinate  (cytosol)

5. D-Lactaldehyde NAD+ oxidoreductase (glutathione-formylating)
   Reduced glutathione + D-Lactaldehyde + NAD+ <-> H+ + (R)-S-Lactoylglutathione + NADH  (cytosol)

6. D-lactate dehydrogenase, EC 1.1.1.28
   D-Lactate + NAD+ <-> H+ + NADH + Pyruvate  (cytosol)
   Genes: WP_056950000.1

7. Pyruvate formate lyase, EC 2.3.1.54
   CoA + Pyruvate -> Acetyl-CoA + Formate  (cytosol)
   Genes: WP_056950629.1 or (WP_056950629.1 and WP_056950632.1)

8. Pyruvate Oxidase (2)
   H+ + H2O + 1.5 O2 + Phosphate + Pyruvate -> Acetyl phosphate + CO2 + 2 Hydrogen peroxide  (cytosol)
   Genes: WP_082603276.1

Subsystem: Pyruvate metabolism